L-tryptophan biosynthesis in Flavobacterium cauense R2A-7

Class: Amino-acid biosynthesis. Proteins placed by automatic annotation (unreviewed entries).

Sub-pathway: L-tryptophan from chorismate
Step 2 of 5: anthranilate phosphoribosyltransferase (EC 2.4.2.18). Genes: trpD (IP98_00176, V6RYP6)
  N-(5-phospho-beta-D-ribosyl)anthranilate + diphosphate = 5-phospho-alpha-D-ribose 1-diphosphate + anthranilate [RHEA:11768]
Step 3 of 5: phosphoribosylanthranilate isomerase (EC 5.3.1.24). Genes: trpF (IP98_00174, V6RYD3)
  N-(5-phospho-beta-D-ribosyl)anthranilate = 1-(2-carboxyphenylamino)-1-deoxy-D-ribulose 5-phosphate [RHEA:21540]
Step 4 of 5: indole-3-glycerol-phosphate synthase (EC 4.1.1.48). Genes: trpC (IP98_00175, V6RXG9)
  1-(2-carboxyphenylamino)-1-deoxy-D-ribulose 5-phosphate + H(+) = (1S,2R)-1-C-(indol-3-yl)glycerol 3-phosphate + CO2 + H2O [RHEA:23476]
Step 5 of 5: tryptophan synthase (EC 4.2.1.20). Genes: trpA (IP98_00171, V6RXD9), trpB (IP98_00173, A0A562M5M8)
  (1S,2R)-1-C-(indol-3-yl)glycerol 3-phosphate + L-serine = D-glyceraldehyde 3-phosphate + L-tryptophan + H2O [RHEA:10532]
